187982.4 (emmamglass/ProbioticsAndWomensHealth): Fluorobenzoate degradation
Organism: Amycolatopsis palatopharyngis
6 reactions and 11 genes.
The model file names no subsystems; reactions are grouped by the subsystem or pathway that their identifiers have in BiGG, VMH, KEGG or MetaCyc, so a group may be only a fragment of its pathway.
The model names genes by KEGG entries, such as amyy:YIM_10755. These are probably homologs, not this organism's own genes.

reaction | equation | compartment | EC | gene rule | PMID
4-fluoromuconolactone lyase (decyclizing) | 4-Fluoromuconolactone -> 3-Fluoro-cis,cis-muconate + H+ | cytosol | 5.5.1.1 | amyy:YIM_10755 or pdx:Psed_6064 | -
4-fluorocatechol:oxygen 1,2-oxidoreductase | 4-Fluorocatechol + O2 <-> 3-Fluoro-cis,cis-muconate + 2 H+ | cytosol | 1.13.11.1 | pdx:Psed_6065 | -
5-fluoromuconolactone lactonohydrolase | 5-Fluoromuconolactone + H2O <-> F- + 2 H+ + Maleylacetate | cytosol | 3.1.1.45 | iod:EJO50_03545 or llu:AKJ09_01258 or boz:DBV39_12920 or amyy:YIM_01475 or amd:AMED_9160 or jab:VN23_09965 or mfu:LILAB_12065 | -
4-fluoromuconolactone lactonohydrolase | H2O + 4-Fluoromuconolactone <-> 2 H+ + F- + Maleylacetate | cytosol | 3.1.1.45 | iod:EJO50_03545 or llu:AKJ09_01258 or boz:DBV39_12920 or amyy:YIM_01475 or amd:AMED_9160 or jab:VN23_09965 or mfu:LILAB_12065 | -
2-maleylacetate:NAD+ oxidoreductase | 2-Bromomaleylacetate + NADH <-> NAD + HBr + Maleylacetate | cytosol | 1.3.1.32 | artp:E5206_13925 | -
3-fluorocatechol:oxygen 1,2-oxidoreductase | 3-Fluorocatechol + O2 <-> 2-Fluoro-cis,cis-muconate + 2 H+ | cytosol | 1.13.11.1 | pdx:Psed_6065 | -